Organism: Chitinophaga arvensicola. Proteins placed by automatic annotation (unreviewed entries).

Sub-pathway: FAD from FMN
Step 1 of 1: FAD synthase (EC 2.7.7.2); riboflavin kinase (EC 2.7.1.26). Genes: SAMN04488122_6103 (A0A1I0SC61)
  FMN + ATP + H(+) = FAD + diphosphate [RHEA:17237]
  riboflavin + ATP = FMN + ADP + H(+) [RHEA:14357]

Pathway: FAD biosynthesis (cofactor biosynthesis) in Chitinophaga arvensicola.
